Glycerol degradation via glycerol kinase pathway in Zosterops lateralis melanops

Class: Polyol metabolism. Proteins placed by automatic annotation (unreviewed entries).

Sub-pathway: sn-glycerol 3-phosphate from glycerol
Step 1 of 1: glycerol kinase (EC 2.7.1.30). Genes: ENSZLMG00000004485.1 (A0A8D2P5M7)
  glycerol + ATP = sn-glycerol 3-phosphate + ADP + H(+) [RHEA:21644]

Not placed at a step:
Other members. Genes: ENSZLMG00000004485.1 (A0A8D2P567), ENSZLMG00000009128.1 (A0A8D2PE24)
